DTTP biosynthesis in Myotis myotis

Class: Pyrimidine metabolism. Proteins placed by automatic annotation (unreviewed entries).

Member: thymidylate synthase (EC 2.1.1.45). Genes: mMyoMyo1_020035 (A0A7J7W1F0)
  dUMP + (6R)-5,10-methylene-5,6,7,8-tetrahydrofolate = 7,8-dihydrofolate + dTMP [RHEA:12104]
